Secondary metabolism > terpenoids
Cyanidioschyzon merolae, MapMan bin assignment (Mercator4 X4, Ensembl Plants 39)

Identifier: 9.1
Parent bin: Secondary metabolism
Child terms with annotated genes: Secondary metabolism > terpenoids > mevalonate pathway (4); Secondary metabolism > terpenoids > methylerythritol phosphate pathway (9); Secondary metabolism > terpenoids > terpenoid synthesis (9)

Secondary metabolism > terpenoids > mevalonate pathway (4):
- CYME_CMA042C (acetyl-CoA acetyltransferase)
- CYME_CMB062C (isopentenyl-diphosphate delta isomerase)
- CYME_CMM189C (3-hydroxy-3-methylglutaryl-Coenzyme A synthase, cytoplasmic or mitochondrial)
- CYME_CMM269C (farnesyl-diphosphate synthetase)

Secondary metabolism > terpenoids > methylerythritol phosphate pathway (9):
- CYME_CMB053C (probable xylulose kinase)
- CYME_CMF089C (1-deoxyxylulose-5-phosphate synthase)
- CYME_CMG148C (1-deoxy-D-xylulose 5-phosphate reductoisomerase)
- CYME_CMH115C (2-C-methyl-D-erythritol 4-phosphate cytidylyltransferase)
- CYME_CMJ152C (4-hydroxy-3-methylbut-2-enyl diphosphate reductase)
- CYME_CMK058C (geranylgeranyl diphosphate synthase, chloroplast precursor)
- CYME_CML284C (4-hydroxy-3-methylbut-2-en-1-yl diphosphate synthase)
- CYME_CMS444C (4-(cytidine 5'-diphospho)-2-C-methyl-D-erythritol kinase)
- CYME_CMT435C (2C-methyl-D-erythritol 2,4-cyclodiphosphate synthase)

Secondary metabolism > terpenoids > terpenoid synthesis (9):
CYME_CMJ009C CYME_CMH256C CYME_CMT061C CYME_CMK151C CYME_CMQ364C CYME_CMK050C CYME_CMG178C CYME_CMN268C CYME_CMM166C
